OMERI11G15200 targets (part 2 of 5)
Oryza meridionalis, PlantRegMap

Method: promoter scan with the factor's binding motif, no further support

Genes with the motif in their promoter, continued:
OMERI02G32080, OMERI10G13520, OMERI01G38630, OMERI09G13130, OMERI08G14130, OMERI06G20420, OMERI04G10530, OMERI07G19600, OMERI06G15590, MED20, OMERI10G02120, OMERI01G39750, OMERI02G13030, OMERI09G05270, OMERI04G15770, OMERI08G00240, OMERI02G20090, OMERI12G12660, OMERI03G07650, OMERI08G08240, OMERI11G07410, OMERI04G24100, OMERI04G08340, OMERI06G24580, OMERI02G11060,
OMERI01G10550, OMERI11G08220, OMERI12G07530, OMERI06G07780, OMERI02G34420, OMERI11G03070, OMERI07G10320, OMERI05G17420, OMERI07G05200, OMERI04G24660, OMERI01G05130, OMERI09G06410, OMERI03G22510, NCRNA_876, OMERI03G21520, OMERI10G05590, OMERI01G39130, OMERI03G06750, OMERI02G18750, OMERI06G28210, OMERI11G00690, OMERI11G15910, OMERI03G35400, OMERI03G27780, OMERI06G25360,
OMERI06G24060, OMERI07G22640, OMERI05G17440, OMERI10G14060, OMERI07G19160, OMERI06G24950, OMERI08G12600, OMERI12G02950, OMERI02G12070, OMERI10G02450, OMERI11G01130, OMERI01G28170, OMERI05G20210, OMERI02G30910, OMERI03G37540, OMERI05G04790, NCRNA_54, OMERI03G33040, OMERI12G07280, OMERI04G20300, OMERI09G08470, OMERI02G00380, OMERI03G24800, OMERI04G10370, OMERI03G15360,
OMERI02G13970, OMERI01G03610, OMERI02G26960, OMERI06G21580, OMERI06G15940, NCRNA_6686, OMERI02G35560, OMERI04G10660, OMERI02G01390, NCRNA_7131, OMERI10G06760, OMERI03G22070, OMERI10G11680, OMERI12G12930, OMERI10G08690, OMERI09G08260, OMERI05G20940, OMERI10G13480, OMERI05G20480, OMERI01G24080, OMERI07G07700, OMERI04G22720, OMERI01G12880, OMERI10G12860, OMERI01G35320,
OMERI01G12560, OMERI01G39370, OMERI06G06920, OMERI01G35580, OMERI01G38380, OMERI01G42290, OMERI11G08830, OMERI07G04100, OMERI01G28430, OMERI06G06080, OMERI01G12640, OMERI08G05490, OMERI05G00990, OMERI05G09470, OMERI11G05320, OMERI01G34960, OMERI06G10400, OMERI01G28570, OMERI05G22090, OMERI05G10240, OMERI10G14420, OMERI03G06170, OMERI01G03120, OMERI02G04660, OMERI02G01460,
OMERI01G05940, OMERI03G05690, OMERI04G15380, OMERI03G03170, OMERI03G31930, OMERI02G02050, OMERI03G29850, OMERI05G01350, OMERI06G09520, OMERI07G10380, OMERI04G12270, OMERI02G10000, OMERI06G04980, OMERI04G04670, OMERI06G10390, OMERI04G17400, OMERI02G06730, OMERI06G24980, OMERI05G12870, OMERI06G09610, OMERI01G02100, OMERI02G24620, OMERI01G16690, OMERI01G12280, OMERI02G23440,
OMERI03G28100, OMERI09G05920, OMERI06G10570, OMERI12G14540, OMERI05G14690, OMERI09G03850, OMERI02G36070, OMERI09G00490, OMERI01G25040, OMERI09G13680, OMERI10G13700, OMERI06G06440, OMERI02G24630, OMERI09G08410, OMERI06G07040, NCRNA_6826, OMERI03G31250, OMERI03G32730, OMERI01G27320, OMERI11G00730, OMERI10G15180, OMERI06G27950, OMERI11G14660, OMERI02G29460, OMERI05G12580,
OMERI10G14410, OMERI01G15820, OMERI01G00230, NCRNA_1379, OMERI05G02760, OMERI05G18670, OMERI10G09610, NCRNA_1188, OMERI03G30480, OMERI01G04810, OMERI02G34320, OMERI04G22650, OMERI08G02580, OMERI01G35220, OMERI03G04490, OMERI08G16690, OMERI06G14120, OMERI09G08940, OMERI06G00260, NCRNA_6754, OMERI11G19530, OMERI05G05030, OMERI02G25430, OMERI06G22210, OMERI05G02990,
OMERI05G17950, OMERI05G23510, NCRNA_6719, OMERI01G10780, OMERI02G15510, OMERI04G17690, OMERI01G02540, OMERI02G25880, OMERI10G11090, OMERI03G07480, OMERI04G08740, OMERI07G22630, OMERI06G01270, OMERI11G06840, OMERI03G14830, OMERI04G09920, OMERI02G29400, OMERI03G26950, OMERI02G22040, OMERI01G08060, OMERI01G34600, OMERI09G02810, OMERI10G02930, OMERI09G06520, OMERI08G18140,
OMERI10G09240, OMERI10G08110, OMERI07G15380, OMERI07G18240, OMERI09G12860, OMERI01G22800, OMERI11G13290, NCRNA_7056, OMERI08G00200, OMERI02G16500, OMERI01G06870, OMERI09G10770, OMERI03G09120, OMERI07G00010, OMERI12G07060, OMERI09G05280, OMERI02G19660, OMERI11G06410, OMERI08G03730, OMERI01G14100, OMERI07G09170, OMERI02G06160, OMERI01G33420, OMERI04G09260, OMERI06G23330,
OMERI03G06100, OMERI03G09130, OMERI11G14240, OMERI12G05740, OMERI05G20750, OMERI03G12740, OMERI02G18550, OMERI01G05510, OMERI05G09030, OMERI07G01650, OMERI10G09430, OMERI08G15790, OMERI07G07330, OMERI07G20070, OMERI09G09050, OMERI12G08850, OMERI11G13100, OMERI05G11240, OMERI06G02920, OMERI06G17080, OMERI02G10150, OMERI07G00770, OMERI05G00020, OMERI02G02380, OMERI03G16690,
OMERI11G02900, OMERI01G10340, OMERI04G08050, OMERI02G28160, OMERI12G02330, OMERI01G41800, OMERI08G04950, OMERI07G10630, OMERI12G09250, OMERI08G13050, OMERI05G03190, OMERI04G10830, OMERI01G41220, OMERI03G14770, OMERI02G05190, OMERI02G27510, OMERI09G11250, OMERI08G05580, OMERI03G01380, OMERI11G11060, OMERI10G02250, OMERI01G16700, OMERI01G27910, OMERI04G15290, OMERI04G06990,
OMERI01G16160, OMERI11G13500, OMERI12G04360, OMERI07G02650, OMERI12G04010, OMERI09G14760, OMERI09G05030, OMERI06G04050, OMERI02G30590, OMERI02G32880, OMERI01G34370, OMERI02G16010, OMERI03G00380, OMERI01G17760, OMERI10G10590, OMERI02G28630, OMERI06G11010, OMERI02G07220, OMERI02G33050, OMERI03G17260, OMERI10G12030, OMERI12G02680, OMERI05G23540, OMERI07G12780, OMERI04G17460,
OMERI09G00770, OMERI11G04860, OMERI08G02850, OMERI05G16990, OMERI03G12640, OMERI11G07610, OMERI09G14490, OMERI06G03240, OMERI03G25830, OMERI01G10380, OMERI07G03570, OMERI04G00010, OMERI08G12210, OMERI12G11010, OMERI12G02840, OMERI03G14080, OMERI06G05310, OMERI10G06670, OMERI01G20650, OMERI12G07780, OMERI04G01550, OMERI07G13210, OMERI04G10900, OMERI09G10320, OMERI01G32950,
OMERI04G22570, OMERI03G17530, OMERI12G13120, OMERI01G20410, OMERI03G10020, NCRNA_7075, OMERI07G08610, OMERI11G03810, OMERI04G26210, OMERI11G02630, TRNA_105, OMERI06G19000, OMERI01G17310, OMERI12G05190, OMERI02G29530, OMERI03G18540, OMERI03G19560, OMERI12G08930, OMERI04G14250, OMERI04G14350, OMERI05G13440, OMERI05G10450, NCRNA_1896, OMERI01G07740, OMERI02G13890,
OMERI02G29980, OMERI09G01220, OMERI02G31000, OMERI08G04720, OMERI02G02870, OMERI05G07350, OMERI01G22810, OMERI12G03510, OMERI05G08120, OMERI02G22700, OMERI03G29130, OMERI11G01330, OMERI06G27730, OMERI06G12310, OMERI05G08130, OMERI02G00360, OMERI04G02940, OMERI05G15010, OMERI07G18360, OMERI02G10300, OMERI03G06860, OMERI10G08100, OMERI10G10630, OMERI08G15530, OMERI07G13630,
OMERI05G06970, OMERI06G05650, OMERI04G16560, OMERI05G10530, OMERI02G23720, OMERI05G20310, OMERI03G13470, OMERI05G14130, OMERI03G00800, OMERI10G12740, OMERI03G37620, OMERI03G18160, OMERI09G04440, OMERI02G19560, OMERI09G00540, OMERI06G26260, OMERI05G09150, OMERI02G32410, OMERI03G22090, OMERI12G11580, OMERI04G11990, OMERI12G13790, OMERI11G17600, OMERI02G20800, OMERI01G13720,
OMERI04G03560, OMERI01G00920, OMERI11G10870, OMERI03G06130, OMERI02G33290, OMERI06G15630, OMERI01G29280, OMERI02G31430, NCRNA_870, OMERI03G08560, OMERI09G10650, OMERI02G07190, OMERI05G15750, OMERI12G02150, OMERI01G03370, OMERI03G00510, OMERI08G02570, OMERI06G25990, OMERI02G18770, OMERI05G03550, OMERI03G15730, OMERI11G05990, OMERI03G27260, OMERI01G42400, OMERI12G11390,
OMERI06G03780, OMERI12G13510, OMERI02G34500, OMERI06G04330, OMERI03G19300, OMERI09G11180, OMERI04G00040, OMERI01G39180, OMERI04G10680, OMERI05G14530, OMERI01G26300, OMERI02G15760, OMERI09G06880, OMERI03G32740, OMERI01G26280, OMERI03G09640, OMERI09G00050, OMERI01G37220, OMERI05G06020, OMERI12G12000, OMERI03G31360, OMERI02G22000, OMERI02G10880, OMERI07G12470, OMERI07G11950,
OMERI01G39660, OMERI08G16450, OMERI05G23900, OMERI01G42070, OMERI12G03980, OMERI12G01320, OMERI01G23900, OMERI01G35510, OMERI06G21950, OMERI04G19870, OMERI12G02260, OMERI02G28360, OMERI01G27180, OMERI05G12020, OMERI01G22940, OMERI03G24740, OMERI07G23150, OMERI03G20220, OMERI12G10680, OMERI06G09020, OMERI05G13130, OMERI08G15730, OMERI12G11500, OMERI08G09650, OMERI07G19310,
OMERI12G04950, OMERI03G32180, OMERI06G06530, OMERI06G11570, OMERI08G07650, OMERI04G16490, OMERI12G07330, OMERI12G11990, OMERI02G00840, OMERI07G00370, OMERI12G14820, OMERI09G05660, OMERI06G27490, OMERI05G17370, OMERI07G07710, OMERI09G09700, OMERI03G34710, OMERI02G01820, OMERI08G04750, OMERI01G11940, OMERI02G03500, OMERI01G16180, OMERI05G19440, OMERI02G29880, OMERI04G11560,
OMERI02G01660, OMERI09G06550, OMERI12G01630, OMERI01G36730, OMERI02G29580, OMERI07G05710, OMERI03G25610, OMERI01G32970, OMERI04G07840, OMERI03G17150, OMERI09G12220, OMERI06G09570, OMERI02G35980, OMERI02G28590, OMERI05G22540, OMERI06G25700, OMERI11G03640, OMERI04G10710, OMERI06G08900, OMERI08G09490, OMERI08G07600, OMERI05G09840, OMERI03G32900, OMERI01G00070, OMERI01G22660,
OMERI11G01800, OMERI09G12740, OMERI09G13220, OMERI10G12190, OMERI06G02090, OMERI08G02030, OMERI11G06430, OMERI06G02990, OMERI12G09990, OMERI12G13360, OMERI07G05410, OMERI02G26690, OMERI03G22950, OMERI12G02690, OMERI05G09240, OMERI03G18500, OMERI03G22390, OMERI08G15750, OMERI09G12900, OMERI11G06760, OMERI08G18740, OMERI06G19280, OMERI03G17920, OMERI05G01740, OMERI06G02220,
OMERI03G15250, OMERI01G19430, OMERI03G19090, OMERI02G17610, OMERI02G20080, OMERI02G32300, OMERI05G04900, OMERI05G07330, OMERI09G08990, OMERI10G11190, OMERI11G06860, OMERI08G02240, OMERI04G02140, OMERI09G00200, OMERI05G03070, NCRNA_969, OMERI09G01940, OMERI04G18570, OMERI07G03290, OMERI01G38530, OMERI05G10020, OMERI09G10310, OMERI07G21580, OMERI09G14830, OMERI06G20510,
OMERI08G05770, OMERI12G02640, OMERI07G06970, OMERI07G01020, OMERI06G14480, OMERI06G04080, OMERI01G37460, OMERI08G07430, OMERI06G12720, OMERI03G34160, OMERI06G18180, OMERI03G12500, OMERI03G15690, OMERI05G03590, OMERI11G06010, OMERI02G23950, OMERI03G04060, OMERI06G22000, OMERI09G14410, OMERI04G11050, OMERI04G09490, TRNA_221, OMERI05G13070, OMERI02G02550, OMERI03G29420,
OMERI11G15940, OMERI09G01310, OMERI08G17180, OMERI11G14490, OMERI04G22010, OMERI02G23570, OMERI04G16790, OMERI10G03170, OMERI01G04920, OMERI07G14590, OMERI03G23930, OMERI08G09480, OMERI07G22310, OMERI04G15200, OMERI07G06120, OMERI02G05850, OMERI09G12910, OMERI03G12910, OMERI11G17520, OMERI11G10420, OMERI10G04390, OMERI05G16620, OMERI09G06480, OMERI05G14490, OMERI01G39770,
OMERI06G20830, OMERI02G31180, OMERI01G09800, OMERI05G15320, OMERI06G25980, OMERI02G15030, OMERI03G04190, OMERI06G11510, OMERI06G07130, TRNA_191, OMERI03G11800, OMERI10G10620, OMERI01G38480, OMERI02G16990, OMERI09G02710, OMERI08G06000, OMERI09G02220, OMERI02G01430, OMERI09G10810, OMERI08G08660, OMERI04G07010, OMERI03G28400, OMERI04G09210, OMERI07G01880, OMERI07G04210,
NCRNA_84, OMERI08G13410, OMERI02G17440, OMERI01G29380, OMERI02G21540, OMERI03G04650, OMERI01G09040, OMERI04G21740, OMERI07G10080, OMERI01G31630, OMERI06G10330, OMERI02G18220, OMERI03G27850, NCRNA_1164, OMERI10G10940, OMERI01G25770, OMERI06G14970, OMERI02G05800, OMERI11G18050, OMERI03G27930, OMERI10G07370, OMERI03G16770, OMERI03G23940, OMERI07G06200, OMERI06G13800,
OMERI01G29780, OMERI02G00030, OMERI01G30280, NCRNA_6756, OMERI11G18770, OMERI01G08030, OMERI10G02780, NCRNA_7052, OMERI02G31110, OMERI03G02920, OMERI07G18280, OMERI09G02100, OMERI08G02080, OMERI07G00920, OMERI02G03260, OMERI06G25610, OMERI02G34880, OMERI08G03980, OMERI02G00180, OMERI11G15050, OMERI04G15850, OMERI02G27990, OMERI07G21270, OMERI08G10180, OMERI06G22030,
OMERI03G34030, OMERI05G04740, OMERI01G17450, OMERI07G10690, OMERI01G02140, OMERI02G26600, OMERI05G06120, OMERI03G01690, OMERI11G15320, OMERI07G06540, OMERI05G17660, OMERI03G01120, OMERI02G06170, OMERI07G20050, OMERI01G37860, OMERI09G10660, OMERI06G05030, OMERI03G17930, OMERI10G12330, OMERI09G05420, OMERI01G03260, OMERI02G03080, OMERI11G04180, OMERI06G03820, OMERI08G00400,
OMERI02G33970, OMERI09G12520, OMERI12G01920, OMERI10G03160, OMERI12G13860, OMERI11G11410, OMERI02G18800, OMERI01G34500, OMERI04G13600, OMERI02G11770, OMERI12G13870, OMERI07G14980, OMERI11G16330, OMERI09G08490, OMERI10G07780, OMERI06G24910, OMERI06G22240, OMERI03G34560, OMERI06G23320, OMERI04G19820, OMERI07G22360, OMERI01G16020, OMERI05G22360, OMERI07G01980, OMERI06G03970,
OMERI08G02920, OMERI01G25910, OMERI02G24960, OMERI02G03360, OMERI09G01430, OMERI09G04540, OMERI02G35370, OMERI08G10910, OMERI11G03300, NCRNA_1880, OMERI02G19280, OMERI06G04360, OMERI11G07090, OMERI10G10370, OMERI06G07960, OMERI03G09940, NCRNA_1172, OMERI11G17760, OMERI07G14580, OMERI01G05430, OMERI09G03490, OMERI04G09840, OMERI04G25470, OMERI08G15390, OMERI02G08930,
OMERI06G05900, OMERI04G00420, OMERI06G07010, OMERI09G13290, OMERI04G04570, OMERI07G17440, OMERI08G09590, OMERI03G20560, OMERI04G21200, OMERI01G01690, OMERI06G10430, OMERI02G12790, OMERI05G16740, OMERI01G38100, OMERI12G05490, OMERI07G01550, OMERI03G23630, OMERI08G00320, OMERI04G14860, OMERI06G00600, OMERI01G41900, OMERI03G22920, OMERI10G10310, OMERI03G00140, OMERI03G32830,
OMERI01G01700, OMERI06G13150, OMERI12G01830, OMERI01G27380, OMERI03G03250, OMERI01G07690, OMERI10G02440, OMERI08G05070, OMERI07G14090, OMERI12G09340, OMERI07G21680, OMERI06G01860, OMERI02G33310, OMERI08G14950, OMERI06G08000, OMERI06G13470, OMERI06G23270, OMERI01G04840, OMERI01G40790, OMERI12G14370, OMERI02G22270, OMERI12G07080, OMERI11G03460, OMERI07G14810, OMERI07G21150,
NCRNA_1113, OMERI01G21290, OMERI01G13450, OMERI04G09100, OMERI04G12780, OMERI04G22020, OMERI01G11580, OMERI10G09300, OMERI03G37830, OMERI11G06830, NCRNA_343, OMERI08G09060, OMERI10G10090, OMERI01G09720, OMERI01G08090, OMERI03G09710, OMERI09G06080, OMERI01G35500, OMERI09G05800, OMERI05G23110, OMERI05G15820, OMERI01G02070, OMERI02G01610, OMERI05G23120, OMERI06G15480,
OMERI03G11360, OMERI04G02270, OMERI01G36350, OMERI03G26050, OMERI02G00530, OMERI09G11860, OMERI05G00790, OMERI03G21290, OMERI05G24100, OMERI07G02320, NCRNA_1392, OMERI04G02390, OMERI03G14900, OMERI01G39480, OMERI06G22860, OMERI05G19110, OMERI05G09110, NCRNA_6735, OMERI01G29370, OMERI02G14500, OMERI02G16600, OMERI08G16540, OMERI06G24900, OMERI08G05800, OMERI02G12960,
OMERI05G10670, OMERI01G31500, OMERI03G29550, OMERI12G14850, OMERI10G14910, OMERI04G02090, OMERI01G23070, OMERI04G09450, OMERI01G27600, OMERI05G16680, OMERI11G16550, OMERI04G15310, OMERI11G09080, OMERI03G18010, OMERI06G19190, OMERI11G01560, OMERI05G15060, OMERI03G29330, OMERI06G27550, OMERI05G03480, OMERI11G11540, OMERI06G07250, OMERI02G36290, OMERI03G14490, OMERI01G08890,
OMERI08G02710, OMERI04G12960, OMERI10G00200, OMERI12G11490, OMERI06G25420, OMERI04G16670, OMERI10G05310, OMERI04G15540, OMERI06G12980, OMERI07G06220, OMERI08G12180, OMERI01G23120, OMERI05G13140, OMERI07G20190, OMERI10G08460, OMERI09G04400, OMERI11G03520, OMERI02G19780, OMERI03G03450, OMERI12G01810, OMERI06G06500, OMERI07G09990, OMERI01G08450, OMERI03G17100, OMERI03G25860,
OMERI01G18750, OMERI06G08660, OMERI04G11770, OMERI06G26630, OMERI10G01890, OMERI12G15010, OMERI03G23690, OMERI03G20470, OMERI01G24500, OMERI01G15770, OMERI01G39910, OMERI08G05460, OMERI09G07170, OMERI06G15430, OMERI01G34110, OMERI02G00970, OMERI01G31180, OMERI01G29290, OMERI03G17940, OMERI07G20410, OMERI12G04700, OMERI03G25560, OMERI07G19580, OMERI02G13140, OMERI09G11580,
OMERI06G24240, OMERI06G10460, OMERI06G25690, OMERI05G19220, OMERI12G14300, OMERI03G31550, OMERI02G09010, NCRNA_1102, OMERI09G06750, OMERI06G13900, OMERI03G17570, OMERI02G25210, OMERI11G05300, OMERI06G20380, OMERI02G25510, OMERI06G20870, OMERI05G19830, OMERI11G15760, OMERI07G15900, OMERI02G26410, OMERI02G25420, OMERI06G27310, OMERI11G15190, OMERI06G20840, OMERI06G12600,
OMERI11G17430, OMERI12G09750, OMERI02G30770, OMERI07G21750, OMERI02G05100, OMERI07G02190, OMERI02G09350, OMERI01G06960, OMERI12G04940, OMERI06G17140, OMERI03G36970, OMERI01G36790, OMERI06G06050, OMERI06G17130, OMERI01G10920, OMERI03G22470, OMERI04G17910, OMERI09G05950, OMERI03G27370, OMERI01G37780, OMERI08G05120, OMERI02G22730, OMERI03G18130, OMERI12G04680, OMERI06G12760,
OMERI03G19550, OMERI05G00960, OMERI01G00170, OMERI02G21890, OMERI09G14580, OMERI11G16040, OMERI11G01140, OMERI03G25850, OMERI01G34250, OMERI05G05460, OMERI07G02240, OMERI02G24400, OMERI02G09950, OMERI05G12260, OMERI08G04730, OMERI01G21450, OMERI07G19550, OMERI03G17670, OMERI07G11430, OMERI05G06440, OMERI01G20010, OMERI03G22150, OMERI08G08000, OMERI05G05860, OMERI09G14290,
OMERI06G00950, OMERI09G08780, OMERI03G22780, OMERI05G17220, OMERI03G05640, OMERI10G13710, OMERI03G19190, OMERI08G00140, OMERI03G22820, OMERI12G09040, NCRNA_1307, OMERI03G30410, OMERI06G22060, OMERI03G34640, OMERI03G31260, OMERI07G08770, OMERI10G04210, OMERI02G31810, OMERI10G14190, OMERI04G04410, OMERI02G05260, OMERI02G05370, OMERI11G16360, OMERI08G02670, OMERI01G02210,
OMERI07G07770, OMERI09G12790, OMERI05G06160, OMERI06G09590, OMERI11G09330, OMERI07G01340, OMERI07G15240, OMERI10G06990, OMERI08G13390, OMERI04G21020, OMERI04G07820, OMERI02G02630, OMERI03G08660, NCRNA_211, OMERI07G21050, OMERI07G04250, OMERI05G19290, OMERI11G06330, OMERI11G06000, OMERI03G28820, OMERI04G06690, OMERI01G35170, OMERI02G07020, OMERI11G18870, OMERI02G19310,
OMERI03G25020, OMERI05G18970, OMERI05G18710, OMERI02G11910, TRNA_97, OMERI03G34090, OMERI12G10660, OMERI07G00040, OMERI04G14510, OMERI05G02080, OMERI09G13180, OMERI03G15490, OMERI05G01730, OMERI03G07700, OMERI05G20300, OMERI07G02310, NCRNA_304, OMERI06G11370, OMERI07G11520, OMERI11G14020, OMERI02G20010, OMERI08G08870, OMERI08G08330, OMERI08G08150, OMERI03G05840,
OMERI10G13780, OMERI01G33490, OMERI03G19130, OMERI03G30720, OMERI04G21950, OMERI03G02740, OMERI06G16560, OMERI04G09760, OMERI01G40170, OMERI09G09220, OMERI05G18660, OMERI02G34640, OMERI02G01910, OMERI03G15150, OMERI06G13710, OMERI03G08110, OMERI11G02400, OMERI04G02480, OMERI01G37650, OMERI01G32320, OMERI05G03220, OMERI07G14370, OMERI05G00270, OMERI04G26160, OMERI05G04680,
OMERI08G14560, OMERI05G13860, OMERI02G23760, OMERI12G03360, OMERI03G15940, OMERI12G14420, OMERI01G20340, NCRNA_7138, OMERI01G31890, OMERI07G04890, OMERI03G04310, OMERI10G15110, OMERI06G24680, OMERI07G03530, OMERI02G12390, OMERI06G28080, OMERI01G19580, OMERI03G35390, OMERI04G20810, OMERI11G07210, OMERI07G19770, OMERI05G19210, OMERI02G03800, OMERI10G06280, OMERI03G10350,
OMERI03G36560, OMERI09G01330, OMERI01G26660, TRNA_423, OMERI02G04020, OMERI09G01060, OMERI03G33850, OMERI01G33000, OMERI02G11110, OMERI02G26970, OMERI02G04050, OMERI06G06820, OMERI03G37960, OMERI08G07230, OMERI05G22730, OMERI02G32870, OMERI01G22210, OMERI03G33430, OMERI06G13260, OMERI07G01160, NCRNA_483, OMERI05G02800, OMERI03G10080, OMERI05G09290, OMERI04G06220,
NCRNA_97, OMERI01G09220, OMERI07G11240, NCRNA_7001, OMERI03G32720, TRNA_539, OMERI04G14870, NCRNA_347, OMERI01G01490, OMERI05G00710, OMERI07G06740, OMERI01G17900, OMERI01G00590, OMERI05G21380, OMERI03G00920, OMERI07G01370, OMERI10G11360, OMERI05G03790, OMERI07G18900, OMERI02G13280, OMERI06G22760, OMERI10G12630, OMERI06G17920, OMERI01G40260, OMERI01G24060,
OMERI11G04640, OMERI02G23450, OMERI02G21780, OMERI03G35080, OMERI06G07570, OMERI06G26860, OMERI05G18070, OMERI01G12200, OMERI04G21850, OMERI04G08770, OMERI10G15060, OMERI03G18040, OMERI11G14800, OMERI12G14570, OMERI05G22670, OMERI04G07980, OMERI02G06030, OMERI03G03690, OMERI12G01700, OMERI01G26120, OMERI01G05200, OMERI07G05350, OMERI10G02360, OMERI02G34430, OMERI01G36740,
OMERI02G17970, OMERI09G03230, OMERI02G35190, OMERI06G23490, OMERI12G13010, OMERI07G01390, OMERI07G22910, OMERI05G13410, OMERI10G06000, OMERI01G37830, OMERI10G10010, OMERI05G18080, OMERI09G10110, OMERI03G29150, OMERI03G05140, OMERI07G23470, OMERI06G10210, OMERI01G15930, OMERI12G10730, OMERI10G06530, OMERI11G10670, OMERI01G35080, OMERI07G04990, OMERI11G14290, OMERI07G12610,
OMERI04G07960, OMERI07G13840, OMERI07G13970, OMERI05G07470, OMERI05G20070, OMERI07G08220, OMERI03G37030, OMERI01G39920, OMERI10G13590, OMERI02G08640, OMERI11G01430, OMERI10G01970, OMERI12G14980, OMERI02G29820, OMERI11G16090, OMERI02G15210, OMERI05G03320, OMERI01G21090, OMERI11G18690, OMERI12G12450, OMERI01G33560, OMERI06G20180, OMERI12G10110, OMERI01G06260, OMERI03G18670,
OMERI11G11660, OMERI01G00410, OMERI02G15520, OMERI02G04870, OMERI03G29090, OMERI05G03650, OMERI08G08970, NCRNA_7195, OMERI10G00430, OMERI05G12850, OMERI09G04550, OMERI03G04410, OMERI06G14020, NCRNA_6728, OMERI06G19450, OMERI03G29270, OMERI01G18840, OMERI02G21380, OMERI08G15990, OMERI08G06060, OMERI10G10770, OMERI01G00380, OMERI04G06580, OMERI04G14340, OMERI06G23700,
OMERI11G12670, OMERI08G14470, OMERI06G09880, OMERI12G10230, OMERI09G13750, OMERI01G11690, OMERI01G37680, OMERI03G02860, OMERI12G13200, OMERI05G01570, OMERI07G05790, OMERI10G12250, OMERI02G35460, OMERI05G06140, OMERI05G16810, OMERI07G02280, OMERI09G07740, OMERI01G06060, OMERI01G13710, OMERI02G34730, OMERI02G13210, OMERI08G14820, OMERI04G16160, OMERI03G25030, OMERI08G12230,
OMERI02G12310, OMERI01G13460, OMERI01G38860, OMERI05G15240, OMERI02G26400, OMERI12G08530, OMERI06G00030, OMERI07G14190, OMERI09G04360, OMERI03G28440, OMERI03G28650, OMERI05G15680, OMERI08G05540, OMERI01G25890, OMERI04G05560, OMERI09G06760, OMERI11G09410, OMERI01G20420, OMERI05G11720, OMERI09G13470, OMERI09G12990, OMERI08G03740, OMERI02G11490, OMERI02G08590, OMERI05G07340,
OMERI01G07560, OMERI04G10930, OMERI02G25410, OMERI11G05240, OMERI09G10920, OMERI03G00870, OMERI11G02620, NCRNA_1401, OMERI05G20050, OMERI11G16180, OMERI01G09730, OMERI04G23460, OMERI03G08420, OMERI01G05730, OMERI08G18620, OMERI01G05080, OMERI12G05830, OMERI11G05600, OMERI02G02320, OMERI01G42340, OMERI03G19470, OMERI07G16130, OMERI06G06300, OMERI10G07950, OMERI01G35870,
OMERI11G17050, OMERI06G06830, OMERI09G12410, OMERI01G41820, OMERI05G06380, OMERI11G09920, OMERI11G12940, OMERI05G20190, OMERI01G03140, OMERI01G03130, OMERI02G18620, OMERI05G04980, OMERI01G24390, OMERI03G19860, OMERI02G11430, OMERI05G22350, OMERI02G00070, OMERI03G37210, OMERI01G01270, OMERI03G04370, OMERI07G19940, OMERI05G01200, OMERI02G00190, OMERI06G20800, OMERI02G31170,
OMERI06G01400, PFK, OMERI10G03190, OMERI03G22880, OMERI09G00510, OMERI06G02380, OMERI01G21020, OMERI05G05830, OMERI10G06260, OMERI11G09610, OMERI02G22470, OMERI12G14550, OMERI01G05410, OMERI04G11170, OMERI01G37810, OMERI04G08520, OMERI11G05650, OMERI05G14970, OMERI03G00090, OMERI06G19950, OMERI05G12930, OMERI01G31390, OMERI02G08840, OMERI04G15610, OMERI03G08070,
OMERI02G07850, OMERI11G09450, OMERI10G09290, OMERI01G21000, OMERI10G06160, OMERI04G11280, OMERI03G03540, OMERI08G02550, OMERI04G09780, OMERI02G14880, OMERI02G22260, OMERI07G09700, OMERI07G10110, OMERI06G08880, OMERI01G31080, OMERI09G02880, OMERI01G20280, OMERI07G06270, OMERI10G09280, OMERI02G09370, OMERI08G15230, OMERI08G09450, OMERI02G22490, OMERI02G23940, OMERI02G10750,
NCRNA_926, OMERI03G07840, OMERI01G17150, OMERI02G36300, OMERI02G27060, OMERI09G10330, OMERI08G07640, OMERI01G16530, OMERI05G07740, OMERI05G19500, OMERI02G33760, OMERI11G04090, OMERI03G28320, TRNA_265, OMERI11G07420, OMERI02G32920, OMERI06G08910, NCRNA_1076, OMERI08G02810, OMERI05G16190, OMERI10G05330, OMERI04G07170, OMERI01G18240, TRNA_96, OMERI10G05890,
OMERI11G01050, OMERI02G34720, OMERI05G21330, OMERI10G10660, OMERI01G10530, OMERI01G06500, OMERI04G25900, OMERI11G04600, OMERI02G18570, OMERI06G17970, OMERI03G33780, OMERI06G25340, OMERI03G18020, OMERI12G15020, OMERI04G25690, OMERI02G09790, OMERI08G07250, OMERI05G19970, OMERI07G09620, OMERI01G32340, OMERI01G20870, OMERI02G33870, OMERI03G32910, OMERI02G33160, OMERI08G12270,
OMERI02G35750, OMERI02G21460, OMERI06G17340, OMERI09G13560, OMERI07G04630, OMERI02G05740, OMERI02G27890, OMERI05G19700, OMERI01G01060, OMERI06G03660, OMERI05G11580, OMERI03G26730, OMERI01G05660, OMERI02G04280, OMERI06G24070, OMERI12G15120, OMERI05G19300, OMERI03G35260, OMERI06G22610, OMERI01G10830, OMERI06G15120, OMERI02G14560, OMERI11G00910, OMERI06G24210, OMERI06G04130,
OMERI11G01110, OMERI02G17300, OMERI09G04120, OMERI03G08440, OMERI07G04340, OMERI03G35860, OMERI08G01040, OMERI02G08780, OMERI09G09080, OMERI05G04840, OMERI10G09380, OMERI01G00350, OMERI01G15280, OMERI05G22170, OMERI06G19240, OMERI04G20000, OMERI04G22290, OMERI08G05520, OMERI10G14950, OMERI06G20340, OMERI02G21590, OMERI02G34750, NCRNA_1887, OMERI03G15820, OMERI01G06850,
OMERI04G21230, OMERI06G01710, OMERI01G24870, OMERI01G15960, OMERI01G09110, OMERI08G10260, OMERI05G09120, OMERI11G11530, OMERI08G08950, OMERI06G06660, OMERI11G15480, OMERI01G08970, OMERI01G07640, OMERI01G35380, OMERI11G13740, OMERI07G09080, OMERI04G07370, OMERI07G01350, OMERI02G15040, OMERI03G24550, OMERI09G10620, OMERI07G07310, OMERI07G01890, OMERI06G08270, OMERI05G02020,
OMERI01G05890, OMERI01G17460, OMERI01G07390, OMERI01G37160, OMERI02G14230, OMERI06G20940, OMERI05G21610, OMERI07G02990, OMERI03G11450, OMERI01G27040, OMERI02G04150, OMERI11G04670, OMERI03G04070, OMERI07G08360, OMERI02G11690, OMERI04G00430, OMERI12G03810, OMERI07G14180, OMERI02G00370, OMERI03G33800, OMERI07G15080, NCRNA_362, OMERI05G22150, OMERI05G14340, OMERI07G15160,
OMERI04G01590, OMERI04G12140, OMERI09G14060, OMERI12G13900, NCRNA_828, OMERI05G14930, OMERI05G21360, OMERI02G35420, OMERI05G22370, OMERI04G03960, OMERI06G24100, OMERI05G16960, OMERI07G16640, OMERI07G17230, OMERI01G17600, OMERI11G13370, OMERI06G08310, OMERI04G24000, OMERI03G02430, NCRNA_114, OMERI06G25900, OMERI03G37580, OMERI08G02290, OMERI01G15730, OMERI07G13090,
OMERI02G16750, OMERI04G22210, OMERI08G05790, OMERI06G02160, OMERI08G14920, OMERI02G11350, OMERI06G16100, OMERI02G33890, OMERI11G09060, OMERI07G10190, OMERI10G14390, OMERI08G08320, OMERI09G11480, OMERI06G05210, OMERI09G01200, OMERI10G11990, OMERI12G01160, OMERI03G26930, NCRNA_323, OMERI12G01470, OMERI03G06560, OMERI04G05510, OMERI10G15000, OMERI05G05020, OMERI01G11150,
OMERI02G15970, OMERI01G04290, OMERI01G34160, OMERI08G15300, OMERI07G22400, OMERI02G23170, OMERI03G30960, OMERI11G13470, NCRNA_611, OMERI04G17360, OMERI07G00760, OMERI09G07460, OMERI08G11210, OMERI06G05120, OMERI01G17030, OMERI05G11940, OMERI12G09790, OMERI03G12980, OMERI02G26800, OMERI06G17430, OMERI10G10950, OMERI01G17420, OMERI01G27340, OMERI08G04290, OMERI11G03230,
OMERI08G14530, OMERI03G37350, OMERI04G23660, OMERI10G10600, OMERI04G07780, OMERI01G04950, OMERI07G00950, OMERI06G20100, OMERI11G02730, OMERI12G10100, OMERI02G08130, OMERI03G31990, OMERI03G33500, OMERI01G33270, OMERI01G09480, OMERI01G19630, OMERI07G04720, OMERI04G20480, OMERI06G08440, OMERI02G24210, OMERI02G02450, OMERI11G05310, OMERI07G07220, OMERI11G02750, OMERI07G18620,
OMERI06G09220, OMERI07G14830, OMERI08G01890, OMERI03G23500, OMERI01G29130, OMERI03G04570, OMERI10G00080, OMERI02G13840, OMERI07G04020, OMERI06G00480, OMERI11G14710, NCRNA_1127, OMERI12G10640, OMERI01G29220, OMERI11G15900, OMERI07G19220, OMERI04G07860, OMERI01G04740, OMERI07G20380, OMERI11G15520, OMERI03G17540, OMERI05G05910, OMERI01G35140, OMERI11G18940, OMERI12G04140,
OMERI03G26890, OMERI01G05760, OMERI08G05930, OMERI02G01080, OMERI10G10830, OMERI04G07690, OMERI05G15710, OMERI01G25390, OMERI01G30610, OMERI06G07200, OMERI06G08770, OMERI01G01390, OMERI04G06440, OMERI12G13370, OMERI06G20020, OMERI02G08850, OMERI11G10180, OMERI03G22380, OMERI06G23390, OMERI06G27330, OMERI09G14860, OMERI01G05960, OMERI01G41840, OMERI12G08920, OMERI05G15450,
OMERI04G14500, OMERI01G42390, OMERI04G08940, OMERI02G34920, NCRNA_50, OMERI02G02210, OMERI03G20350, OMERI05G03900, OMERI05G12070, OMERI07G04730, OMERI09G14130, OMERI01G02190, NCRNA_1004, OMERI01G37580, OMERI05G09200, OMERI03G34470, OMERI03G27750, OMERI02G17870, OMERI01G27610, OMERI04G01150, OMERI04G07140, OMERI12G12880, OMERI03G36960, OMERI07G03400, OMERI03G12920,
OMERI07G06340, OMERI05G08090, OMERI01G35660, OMERI02G05920, OMERI09G03870, OMERI01G18370, OMERI04G08920, OMERI05G24010, OMERI02G02440, OMERI09G10220, OMERI03G29970, OMERI01G12470, OMERI03G24620, OMERI03G16090, OMERI11G16270, OMERI03G33290, OMERI02G10110, OMERI10G04470, OMERI08G09200, OMERI03G11980, OMERI02G20910, OMERI03G25720, OMERI01G40050, OMERI03G37900, OMERI07G17920,
OMERI07G06360, OMERI11G01240, OMERI06G27280, OMERI06G16180, OMERI04G09700, OMERI07G22240, OMERI02G18500, OMERI10G03730, OMERI02G21720, OMERI03G12330, OMERI01G30810, OMERI08G04440, OMERI03G08300, OMERI06G19060, OMERI06G20530, OMERI08G09670, OMERI10G08730, OMERI02G24070, OMERI05G06610, OMERI02G02030, OMERI03G28660, OMERI04G00090, OMERI04G15660, OMERI01G09460, OMERI03G14550,
OMERI12G13000, OMERI09G11720, OMERI05G06950, OMERI10G10200, OMERI12G12370, OMERI02G23390, OMERI05G10370, OMERI07G03100, OMERI01G03790, OMERI04G00750, OMERI11G05790, OMERI03G37530, OMERI05G00430, OMERI06G13390, OMERI04G01250, OMERI04G21510, NCRNA_436, OMERI11G12550, OMERI08G16830, OMERI02G12080, OMERI02G03700, OMERI08G02620, OMERI03G27420, OMERI01G27480, OMERI04G08890
